LPS lipid A biosynthesis in Streptococcus milleri

Class: Bacterial outer membrane biogenesis. Proteins placed by automatic annotation (unreviewed entries).

Member: UDP-N-acetylglucosamine diphosphorylase (EC 2.7.7.23); glucosamine-1-phosphate N-acetyltransferase (EC 2.3.1.157). Genes: glmU (NCTC11063_00531, A0A380L1T5)
  N-acetyl-alpha-D-glucosamine 1-phosphate + UTP + H(+) = UDP-N-acetyl-alpha-D-glucosamine + diphosphate [RHEA:13509]
  alpha-D-glucosamine 1-phosphate + acetyl-CoA = N-acetyl-alpha-D-glucosamine 1-phosphate + CoA + H(+) [RHEA:13725]
